# Chromatin organisation > nucleosome remodeling > other chromatin remodeling activities > Rad5/16-like group

Organism: Solanum tuberosum
Source: MapMan bin assignment (Mercator4 v7, UniTato)

Chromatin organisation > nucleosome remodeling > other chromatin remodeling activities > Rad5/16-like group > chromatin remodeling factor *(Rad5) (4):
- Soltu.DM.11G021190
- Soltu.DM.03G000550
- Soltu.DM.12G016010
- Soltu.DM.07G012420

Chromatin organisation > nucleosome remodeling > other chromatin remodeling activities > Rad5/16-like group > chromatin remodeling factor *(Rad5-like) (8):
- Soltu.DM.07G017330
- Soltu.DM.07G017450
- Soltu.DM.07G017360
- Soltu.DM.07G017530
- Soltu.DM.05G018370
- Soltu.DM.07G012420
- Soltu.DM.07G017500
- Soltu.DM.07G017380

Chromatin organisation > nucleosome remodeling > other chromatin remodeling activities > Rad5/16-like group > chromatin remodeling factor *(Ris1) (2):
- Soltu.DM.03G002260
- Soltu.DM.02G000690

Identifier: 11.4.8.3
Parent bin: Chromatin organisation > nucleosome remodeling > other chromatin remodeling activities
Child terms with annotated genes: Chromatin organisation > nucleosome remodeling > other chromatin remodeling activities > Rad5/16-like group > chromatin remodeling factor *(Rad5) (4); Chromatin organisation > nucleosome remodeling > other chromatin remodeling activities > Rad5/16-like group > chromatin remodeling factor *(Rad5-like) (8); Chromatin organisation > nucleosome remodeling > other chromatin remodeling activities > Rad5/16-like group > chromatin remodeling factor *(Ris1) (2)
